D-alanine biosynthesis in Kocuria tytonis

Class: Amino-acid biosynthesis. Proteins placed by automatic annotation (unreviewed entries).

Sub-pathway: D-alanine from L-alanine
Step 1 of 1: alanine racemase (EC 5.1.1.1). Genes: alr (C1C97_004635, A0A495A9Y2)
  L-alanine = D-alanine [RHEA:20249]
